Organism: Equus caballus

Receptors in cell-cell communication lists:
1. FZD4: listed by ConnectomeDB2025; inferred from the human pair; PMID 28733458
2. FZD5: listed by ConnectomeDB2025; inferred from the human pair; PMID 28733458
3. FZD8: listed by ConnectomeDB2025; inferred from the human pair; PMID 28733458
4. LRP6: listed by ConnectomeDB2025; inferred from the human pair; PMID 12900447, 33545636
5. PTK7: listed by ConnectomeDB2025; inferred from the human pair; PMID 21772251
6. ROR2: listed by ConnectomeDB2025; inferred from the human pair; PMID 30060804

Ligand: WNT8A